L-valine degradation in Medioppia subpectinata

Class: Amino-acid degradation. Proteins placed by automatic annotation (unreviewed entries).

Member: 3-hydroxyisobutyrate dehydrogenase (EC 1.1.1.31). Genes: OSB1V03_LOCUS6288 (A0A7R9PYU0)
  3-hydroxy-2-methylpropanoate + NAD(+) = 2-methyl-3-oxopropanoate + NADH + H(+) [RHEA:17681]
Member: 3-hydroxyisobutyryl-CoA hydrolase (EC 3.1.2.4). Genes: OSB1V03_LOCUS5586 (A0A7R9KKY9)
  3-hydroxy-2-methylpropanoyl-CoA + H2O = 3-hydroxy-2-methylpropanoate + CoA + H(+) [RHEA:20888]
